ecModel_batch (Yeast-Species-GEMs, ec_Eremothecium_sinecaudum_GEM): genome-scale metabolic model of Eremothecium sinecaudum
ecModel_batch of _Eremothecium_sinecaudum_GEM

The model has 5881 reactions, 2957 metabolites and 864 genes. Metabolites by compartment: cytoplasm 1044, mitochondrion 309, endoplasmic reticulum membrane 261, extracellular 251, lipid particle 202, mitochondrial membrane 145, endoplasmic reticulum 136, peroxisome 126, cell envelope 116, vacuolar membrane 86, nucleus 84, Golgi membrane 79, Golgi 61, vacuole 57.

Subsystems (reactions, genes):
- Reactions with no subsystem: 2982, 502
- Glycerophospholipid metabolism: 895, 38
- Biosynthesis of secondary metabolites: 837, 247
- Glycerolipid metabolism: 536, 25
- Exchange and demand reactions: 487, 0
- Biosynthesis of antibiotics: 333, 179
- Phosphatidylinositol signaling system: 226, 20
- Steroid biosynthesis: 225, 19
- Inositol phosphate metabolism: 196, 19
- Biosynthesis of amino acids: 184, 103
- Fatty acid metabolism: 144, 23
- Carbon metabolism: 136, 79
- Fatty acid degradation: 117, 18
- Peroxisome: 113, 16
- Purine metabolism: 97, 45
- Terpenoid backbone biosynthesis: 82, 13
- 2-Oxocarboxylic acid metabolism: 81, 32
- Biosynthesis of unsaturated fatty acids: 80, 9
- Gluconeogenesis: 79, 45
- Glycolysis: 79, 45
- Pyrimidine metabolism: 79, 26
- Sphingolipid metabolism: 79, 14
- Cysteine and methionine metabolism: 62, 31
- Fatty acid biosynthesis: 60, 13
- Valine, leucine and isoleucine degradation: 49, 15
- Glycine, serine and threonine metabolism: 49, 31
- Pyruvate metabolism: 47, 37
- Fatty acid elongation: 42, 6
- Citrate cycle (TCA cycle): 40, 28
- Tyrosine metabolism: 39, 15
- Alanine, aspartate and glutamate metabolism: 39, 19
- Arginine and proline metabolism: 38, 15
- Phenylalanine, tyrosine and tryptophan biosynthesis: 36, 15
- Aminoacyl-tRNA biosynthesis: 34, 35
- Glutathione metabolism: 34, 19
- Nicotinate and nicotinamide metabolism: 32, 19
- Autophagy - yeast: 32, 12
- Pentose phosphate pathway: 31, 21
- Glyoxylate and dicarboxylate metabolism: 31, 19
- MAPK signaling pathway - yeast: 31, 11
- Valine, leucine and isoleucine biosynthesis: 30, 12
- Tryptophan metabolism: 30, 15
- Starch and sucrose metabolism: 30, 30
- Pantothenate and CoA biosynthesis: 29, 18
- One carbon pool by folate: 29, 16
- Arginine biosynthesis: 28, 12
- Amino sugar and nucleotide sugar metabolism: 27, 18
- Lysine biosynthesis: 25, 14
- Phenylalanine metabolism: 24, 9
- Fructose and mannose metabolism: 24, 15
- Endocytosis: 24, 2
- Histidine metabolism: 20, 12
- Oxidative phosphorylation: 19, 13
- Propanoate metabolism: 19, 18
- Phosphonate and phosphinate metabolism: 18, 4
- Lysine degradation: 17, 10
- Pentose and glucuronate interconversions: 16, 10
- Phagosome: 16, 3
- Mitophagy - yeast: 16, 1
- AGE-RAGE signaling pathway in diabetic complications: 16, 1
- beta-Alanine metabolism: 15, 8
- Porphyrin and chlorophyll metabolism: 14, 13
- Ubiquinone and other terpenoid-quinone biosynthesis: 13, 10
- Thiamine metabolism: 13, 11
- Riboflavin metabolism: 12, 11
- Galactose metabolism: 12, 11
- Glycosylphosphatidylinositol (GPI)-anchor biosynthesis: 12, 8
- Sulfur metabolism: 11, 14
- Folate biosynthesis: 11, 7
- Selenocompound metabolism: 11, 12
- ABC transporters: 10, 2
- Butanoate metabolism: 9, 5
- Vitamin B6 metabolism: 9, 4
- Biotin metabolism: 8, 5
- Autophagy - other: 8, 2
- Longevity regulating pathway - multiple species: 7, 7
- Synthesis and degradation of ketone bodies: 6, 2
- Meiosis - yeast: 5, 20
- RNA degradation: 4, 6
- Nitrogen metabolism: 4, 4
- C5-Branched dibasic acid metabolism: 3, 3
- Monobactam biosynthesis: 3, 3
- N-Glycan biosynthesis: 3, 3
- Sesquiterpenoid and triterpenoid biosynthesis: 3, 2
- Various types of N-glycan biosynthesis: 2, 5
- Other types of O-glycan biosynthesis: 2, 9
- Carbapenem biosynthesis: 2, 2
- Cell cycle - yeast: 1, 3
- Mannose type O-glycan biosynthesis: 1, 5
- Sulfur relay system: 1, 3
- Taurine and hypotaurine metabolism: 1, 1

Biomass reaction biomass pseudoreaction: 79.1968 ATP + 79.1968 H2O + lipid + protein + carbohydrate + RNA + DNA + cofactor + ion => 79.1968 ADP + biomass + 79.1968 H+ + 79.1968 phosphate